Others in Escherichia coli FDAARGOS 170
Subsystem of AGORA2 Escherichia coli FDAARGOS 170, a genome-scale metabolic model of Escherichia coli FDAARGOS 170, version 2.01. It holds 4 reactions and 4 genes.

- L-Carnitinyl-CoA <=> crotonobetainyl-CoA + Water in the cytosol. Carnityl-CoA dehydratse (EC 4.2.1.149), encoded by Escherichia_coli_FDAARGOS_170__.RAST.CDS.4583.
- 2,3-Dihydroxybenzoate + ATP + proton => (2,3-Dihydroxybenzoyl)adenylate + Diphosphate in the cytosol. 2,3-dihydroxybenzoate adenylate synthase (EC 2.7.7.58), encoded by Escherichia_coli_FDAARGOS_170__.RAST.CDS.4002.
- Nicotinamide adenine dinucleotide phosphate + Protein dithiol <=> proton + Nicotinamide adenine dinucleotide phosphate - reduced + Protein disulfide in the cytosol. NADPH protein-disulfide oxidoreductase, encoded by Escherichia_coli_FDAARGOS_170__.RAST.CDS.4967.
- Water + Peptide-L-methionine + Oxidized thioredoxin <=> Peptide-L-methionine (R)-S-oxide + Reduced thioredoxin in the cytosol. Peptide-methionine thioredoxin-disulfide S-oxidoreductase, encoded by Escherichia_coli_FDAARGOS_170__.RAST.CDS.2659.